L-lysine biosynthesis via DAP pathway in Motilibacter rhizosphaerae

Class: Amino-acid biosynthesis. Proteins placed by automatic annotation (unreviewed entries).

Sub-pathway: (S)-tetrahydrodipicolinate from L-aspartate
Step 1 of 4: aspartate kinase (EC 2.7.2.4). Genes: EV189_1034 (A0A4Q7NX42)
  L-aspartate + ATP = 4-phospho-L-aspartate + ADP [RHEA:23776]
Step 2 of 4: aspartate-semialdehyde dehydrogenase (EC 1.2.1.11). Genes: asd (EV189_1035, A0A4Q7NX11)
  L-aspartate 4-semialdehyde + phosphate + NADP(+) = 4-phospho-L-aspartate + NADPH + H(+) [RHEA:24284]
Step 3 of 4: 4-hydroxy-tetrahydrodipicolinate synthase (EC 4.3.3.7). Genes: dapA (EV189_2360, A0A4Q7NPD2)
  L-aspartate 4-semialdehyde + pyruvate = (2S,4S)-4-hydroxy-2,3,4,5-tetrahydrodipicolinate + H2O + H(+) [RHEA:34171]
Step 4 of 4: 4-hydroxy-tetrahydrodipicolinate reductase (EC 1.17.1.8). Genes: dapB (EV189_2363, A0A4Q7NNX7)
  (S)-2,3,4,5-tetrahydrodipicolinate + NADP(+) + H2O = (2S,4S)-4-hydroxy-2,3,4,5-tetrahydrodipicolinate + NADPH + H(+) [RHEA:35331]
  (S)-2,3,4,5-tetrahydrodipicolinate + NAD(+) + H2O = (2S,4S)-4-hydroxy-2,3,4,5-tetrahydrodipicolinate + NADH + H(+) [RHEA:35323]

Sub-pathway: LL-2,6-diaminopimelate from (S)-tetrahydrodipicolinate (succinylase route)
Step 1 of 3: 2,3,4,5-tetrahydropyridine-2,6-dicarboxylate N-succinyltransferase (EC 2.3.1.117). Genes: dapD (EV189_2682, A0A4V2F4D8)
  (S)-2,3,4,5-tetrahydrodipicolinate + succinyl-CoA + H2O = (S)-2-succinylamino-6-oxoheptanedioate + CoA [RHEA:17325]

Sub-pathway: DL-2,6-diaminopimelate from LL-2,6-diaminopimelate
Step 1 of 1: diaminopimelate epimerase (EC 5.1.1.7). Genes: dapF (EV189_2332, A0A4Q7NNT5)
  (2S,6S)-2,6-diaminopimelate = meso-2,6-diaminopimelate [RHEA:15393]

Sub-pathway: L-lysine from DL-2,6-diaminopimelate
Step 1 of 1: diaminopimelate decarboxylase (EC 4.1.1.20). Genes: lysA (EV189_2541, A0A4Q7NPB8)
  meso-2,6-diaminopimelate + H(+) = L-lysine + CO2 [RHEA:15101]
